Styrene degradation - Beutenbergia cavernae
KEGG pathway bcv00643
Organism: Beutenbergia cavernae (Prokaryotes > Bacteria > Actinomycetota > Beutenbergia)
Projected from a reference pathway through KEGG orthologs, so not all of it need apply to this organism.
Class: Metabolism > Xenobiotics biodegradation and metabolism

## Reactions
Acrylamide => Acrylic acid. Acrylic acid + Ammonia <=> Acrylamide + H2O (R05551, EC 3.5.1.4). Catalysed by amidase: Bcav_3669.
3-Vinylcatechol => 2-Hydroxy-6-oxoocta-2,4,7-trienoate. 3-Vinylcatechol + Oxygen <=> 2-Hydroxy-6-oxoocta-2,4,7-trienoate (R05404, EC 1.13.11.2). Catalysed by catechol 2,3-dioxygenase: Bcav_0474.
2-Phenylacetamide => Phenylacetic acid. 2-Phenylacetamide + H2O <=> Phenylacetic acid + Ammonia (R02540, EC 3.5.1.4). Catalysed by amidase: Bcav_3669.

## Compounds on the reference map, across all species
Fumarate; Acetoacetate; (S)-Lactate; Acrylic acid; Homogentisate; 2-Hydroxy-2,4-pentadienoate; Phenylacetaldehyde; Lactoyl-CoA; Propenoyl-CoA; 4-Maleylacetoacetate; 4-Fumarylacetoacetate; Acrylamide; Acrylonitrile; 2-Phenylacetamide; 3-Hydroxyphenylacetate; 2-Hydroxyphenylacetate; Styrene; Styrene-cis-2,3-dihydrodiol; 3-Vinylcatechol; Phenylacetic acid; 2-Hydroxy-6-oxoocta-2,4,7-trienoate; Phenylacetonitrile; (Z)-Phenylacetaldehyde oxime; (S)-2-Phenyloxirane

## Related pathways
Citrate cycle (TCA cycle); Phenylalanine metabolism; Benzoate degradation; Pyruvate metabolism; Propanoate metabolism
